# Exopolysaccharide biosynthesis - Bradyrhizobium guangdongense
KEGG pathway bgq00543
Organism: Bradyrhizobium guangdongense (Prokaryotes > Bacteria > Alphaproteobacteria > Bradyrhizobium)
Derived from the reference map by orthology, which does not show that the pathway is active here.
Class: Metabolism > Glycan biosynthesis and metabolism

Extracellular polysaccharides or exopolysaccharides (EPS) are diverse macromolecules synthesized by microorganisms and secreted into the surrounding environment. Major parts of biofilms for bacterial communities are formed by exopolysaccharides, such as colonic acid, alginate, Psl polysaccharide, poly-N-acetyl-glucosamine and vibrio polysaccharide. Other examples of EPSs include amylovoran and stewartan in plant-pathogenic bacteria, as well as industrially used xanthan.

Genes:
  X265_13820: glycosyltransferase WbuB [K03208]
  X265_13190: MBOAT family protein [K19294]
  X265_13635: hypothetical protein [K19294]
  X265_13750: MBOAT family protein [K19294]
  X265_02360: MBOAT family protein [K19294]
  X265_13180: twin-arginine translocation pathway signal [K19295]
  X265_13185: hypothetical protein [K19295]
  X265_13030: serine acetyltransferase [K00640; EC 2.3.1.30]
  cysE (X265_15730): serine O-acetyltransferase [K00640; EC 2.3.1.30]
  X265_29325: hypothetical protein [K16568]
  X265_29245: acyltransferase [K16568]
